# Mismatch repair - Methylocapsa polymorpha
KEGG pathway mpol03430
Organism: Methylocapsa polymorpha (Prokaryotes > Bacteria > Alphaproteobacteria > Methylocapsa)
Genes are placed on KEGG's reference pathway by orthology. The organism may not use every step.
Class: Genetic Information Processing > Replication and repair

## Genes
- mutS (RZS28_05610): (GenBank) DNA mismatch repair protein MutS [K03555]
- mutL (RZS28_16050): (GenBank) DNA mismatch repair endonuclease MutL [K03572]
- RZS28_14240: ATP-dependent helicase [K03657; EC 5.6.2.4]
- RZS28_18225: UvrD-helicase domain-containing protein [K03657; EC 5.6.2.4]
- RZS28_19195: ATP-dependent helicase [K03657; EC 5.6.2.4]
- RZS28_19825: UvrD-helicase domain-containing protein [K03657; EC 5.6.2.4]
- xseA (RZS28_17750): (GenBank) exodeoxyribonuclease VII large subunit [K03601; EC 3.1.11.6]
- RZS28_01640: exodeoxyribonuclease VII small subunit [K03602; EC 3.1.11.6]
- ssb (RZS28_10110): (GenBank) single-stranded DNA-binding protein [K03111]
- dnaE (RZS28_09940): (GenBank) DNA polymerase III subunit alpha [K02337; EC 2.7.7.7]
- dnaN (RZS28_06465): (GenBank) DNA polymerase III subunit beta [K02338; EC 2.7.7.7]
- RZS28_00410: DNA polymerase III subunit gamma/tau [K02343; EC 2.7.7.7]
- holA (RZS28_15470): (GenBank) DNA polymerase III subunit delta [K02340; EC 2.7.7.7]
- RZS28_16655: DNA polymerase III subunit delta' [K02341; EC 2.7.7.7]
- dnaQ (RZS28_07670): (GenBank) DNA polymerase III subunit epsilon [K02342; EC 2.7.7.7]
- RZS28_15970: exonuclease domain-containing protein [K02342; EC 2.7.7.7]
- RZS28_10175: DNA polymerase III subunit chi [K02339; EC 2.7.7.7]
- ligA (RZS28_04480): (GenBank) NAD-dependent DNA ligase LigA [K01972; EC 6.5.1.2]
